Purine metabolism in Methanosarcina barkeri MS
Subsystem of KBase model GCF_000970025.1, a genome-scale metabolic model of Methanosarcina barkeri MS. It holds 38 reactions and 24 genes.
The model file names no subsystems; reactions are grouped by the subsystem or pathway that their identifiers have in BiGG, VMH, KEGG or MetaCyc, so a group may be only a fragment of its pathway.

1. ATP:AMP phosphotransferase (rxn00097_c0), EC 2.7.4.3
   ATP + AMP + H+ ⇌ 2 ADP  (cytosol)
   Genes: MSBRM_RS13735
   KEGG R00127

2. Adenine aminohydrolase (rxn00926_c0), EC 3.5.4.2
   H2O + H+ + Adenine → NH3 + HYXN  (cytosol)
   Genes: ade [MSBRM_RS10050]
   KEGG R01244

3. 1-(5-Phospho-D-ribosyl)-5-amino-4-imidazolecarboxylate carboxy-lyase (rxn02938_c0), EC 4.1.1.21
   H+ + 5'-Phosphoribosyl-4-carboxy-5-aminoimidazole → CO2 + AIR  (cytosol)
   Genes: MSBRM_RS05955 or MSBRM_RS05955
   KEGG R04209

4. 2-(Formamido)-N1-(5-phosphoribosyl)acetamidine cyclo-ligase (ADP-forming) (rxn02937_c0), EC 6.3.3.1
   ATP + 5'-Phosphoribosylformylglycinamidine ⇌ ADP + Phosphate + H+ + AIR  (cytosol)
   Genes: purM [MSBRM_RS00710]
   KEGG R04208

5. 2'-Deoxyguanosine 5'-monophosphate phosphohydrolase (rxn01445_c0), EC 3.1.3.5
   H2O + dGMP → Phosphate + Deoxyguanosine  (cytosol)
   Genes: MSBRM_RS10145
   KEGG R01968

6. 2'-Deoxyguanosine 5'-triphosphate:oxydized-thioredoxin 2'-oxidoreductase (rxn05234_c0), EC 1.17.4.2
   GTP + trdrd → H2O + dGTP + trdox  (cytosol)
   Genes: nrdD [MSBRM_RS18310]
   KEGG R02020

7. ATP:dGDP phosphotransferase (rxn01353_c0), EC 2.7.4.6
   ATP + dGDP ⇌ ADP + dGTP  (cytosol)
   Genes: ndk [MSBRM_RS06085]
   KEGG R01857

8. rxn04457 (rxn04457_c0)
   5-Hydroxy-2-oxo-4-ureido-2,5-dihydro-1H-imidazole-5-carboxylate → CO2 + (R)-Allantoin  (cytosol)
   KEGG R06605

9. AMP:diphosphate phospho-D-ribosyltransferase (rxn00139_c0), EC 2.4.2.7, 2.4.2.8
   PRPP + Adenine → PPi + AMP + H+  (cytosol)
   Genes: hpt [MSBRM_RS15400]
   KEGG R00190

10. 5-phosphoribosylamine:diphosphate phospho-alpha-D-ribosyltransferase (glutamate-amidating) (rxn00790_c0), EC 2.4.2.14
   H2O + L-Glutamine + PRPP → PPi + L-Glutamate + H+ + 5-Phosphoribosylamine  (cytosol)
   Genes: purF [MSBRM_RS06870]
   KEGG R01072

11. 5-Phospho-D-ribosylamine:glycine ligase (ADP-forming) (rxn02895_c0), EC 6.3.4.13
   ATP + Glycine + 5-Phosphoribosylamine → ADP + Phosphate + H+ + GAR  (cytosol)
   Genes: purD [MSBRM_RS12265]
   KEGG R04144

12. 10-Formyltetrahydrofolate:5'-phosphoribosylglycinamide formyltransferase (rxn03004_c0), EC 2.1.2.2
   10-Formyltetrahydrofolate + GAR ⇌ H+ + Tetrahydrofolate + N-Formyl-GAR  (cytosol)
   Genes: purN [MSBRM_RS05395]
   KEGG R04325

13. 10-Formyltetrahydrofolate:5'-phosphoribosyl-5-amino-4-imidazolecarboxamide formyltransferase (rxn03137_c0), EC 2.1.2.3
   10-Formyltetrahydrofolate + AICAR ⇌ Tetrahydrofolate + FAICAR  (cytosol)
   Genes: purH [MSBRM_RS16575]
   KEGG R04560

14. IMP 1,2-hydrolase (decyclizing) (rxn00832_c0), EC 2.1.2.3, 3.5.4.10
   H2O + IMP ⇌ FAICAR  (cytosol)
   Genes: purH [MSBRM_RS16575] or MSBRM_RS01215
   KEGG R01127

15. 5'-Phosphoribosylformylglycinamide:L-glutamine amido-ligase (ADP-forming) (rxn03084_c0), EC 6.3.5.3
   H2O + ATP + L-Glutamine + N-Formyl-GAR → ADP + Phosphate + L-Glutamate + H+ + 5'-Phosphoribosylformylglycinamidine  (cytosol)
   Genes: purL [MSBRM_RS16415] and purQ [MSBRM_RS07140] and purS [MSBRM_RS07145]
   KEGG R04463

16. ATP:GDP phosphotransferase (rxn00237_c0), EC 2.7.4.6
   ATP + GDP ⇌ ADP + GTP  (cytosol)
   Genes: ndk [MSBRM_RS06085]
   KEGG R00330

17. Adenosine 5'-monophosphate phosphohydrolase (rxn00132_c0), EC 3.1.3.5
   H2O + AMP → Phosphate + Adenosine  (cytosol)
   Genes: MSBRM_RS10145
   KEGG R00183

18. GMP:diphosphate 5-phospho-alpha-D-ribosyltransferase (rxn00915_c0), EC 2.4.2.22, 2.4.2.7, 2.4.2.8
   PRPP + Guanine → PPi + H+ + GMP  (cytosol)
   Genes: MSBRM_RS08465 and MSBRM_RS00450
   KEGG R01229

19. Guanosine 5'-monophosphate phosphohydrolase (rxn00913_c0), EC 3.1.3.5
   H2O + GMP → Phosphate + Guanosine  (cytosol)
   Genes: MSBRM_RS10145
   KEGG R01227

20. ATP:guanosine 5'-phosphotransferase (rxn00914_c0), EC 2.7.1.73
   ATP + Guanosine ⇌ ADP + H+ + GMP  (cytosol)
   Genes: MSBRM_RS07670
   KEGG R01228

21. ATP:GMP phosphotransferase (rxn00239_c0), EC 2.7.4.8
   ATP + H+ + GMP → ADP + GDP  (cytosol)
   KEGG R00332

22. 1-(5-Phosphoribosyl)-5-amino-4-carboxyimidazole:L-aspartate ligase (ADP-forming) (rxn03147_c0), EC 6.3.2.6
   ATP + L-Aspartate + 5'-Phosphoribosyl-4-carboxy-5-aminoimidazole → ADP + Phosphate + H+ + SAICAR  (cytosol)
   Genes: purC [MSBRM_RS16390]
   KEGG R04591

23. 1-(5'-Phosphoribosyl)-5-amino-4-(N-succinocarboxamide)-imidazole AMP-lyase (rxn03136_c0), EC 4.3.2.2
   SAICAR ⇌ H+ + Fumarate + AICAR  (cytosol)
   Genes: purB [MSBRM_RS17195]
   KEGG R04559

24. N6-(1,2-dicarboxyethyl)AMP AMP-lyase (fumarate-forming) (rxn00800_c0), EC 4.3.2.2
   Adenylosuccinate ⇌ AMP + Fumarate  (cytosol)
   Genes: purB [MSBRM_RS17195]
   KEGG R01083

25. XMP:pyrophosphate phosphoribosyltransferase (rxn01544_c0), EC 2.4.2.22, 2.4.2.8
   PRPP + XAN → PPi + H+ + XMP  (cytosol)
   Genes: MSBRM_RS08465 and MSBRM_RS00450
   KEGG R02142

26. Xanthosine 5'-phosphate phosphohydrolase (rxn01961_c0), EC 3.1.3.5
   H2O + XMP → Phosphate + Xanthosine  (cytosol)
   Genes: MSBRM_RS10145
   KEGG R02719

27. Xanthosine-5'-phosphate:L-glutamine amido-ligase (AMP-forming) (rxn00917_c0), EC 6.3.5.2
   H2O + ATP + L-Glutamine + XMP → PPi + AMP + L-Glutamate + 3 H+ + GMP  (cytosol)
   KEGG R01231

28. ATP:IDP phosphotransferase (rxn00515_c0), EC 2.7.4.6
   ATP + IDP ⇌ ADP + ITP  (cytosol)
   Genes: ndk [MSBRM_RS06085]
   KEGG R00722

29. ADPribose ribophosphohydrolase (rxn00775_c0), EC 3.6.1.-, 3.6.1.13, 3.6.1.21
   H2O + ADPribose → AMP + 2 H+ + ribose-5-phosphate  (cytosol)
   Genes: MSBRM_RS00625
   KEGG R01054_C00117xC03736

30. ATP diphosphate-lyase (cyclizing; 3',5'-cyclic-AMP-forming) (rxn00065_c0), EC 4.6.1.1
   ATP → PPi + H+ + cAMP  (cytosol)
   Genes: cyaB [MSBRM_RS16470] or cyaB [MSBRM_RS16470]
   KEGG R00089

31. ATP:dAMP phosphotransferase (rxn01127_c0), EC 2.7.4.11, 2.7.4.3
   ATP + H+ + dAMP ⇌ ADP + dADP  (cytosol)
   Genes: MSBRM_RS13735
   KEGG R01547

32. ATP:dADP phosphotransferase (rxn00839_c0), EC 2.7.4.6
   ATP + dADP ⇌ ADP + dATP  (cytosol)
   Genes: ndk [MSBRM_RS06085]
   KEGG R01137

33. 2'-Deoxyadenosine 5'-monophosphate phosphohydrolase (rxn01507_c0), EC 3.1.3.5
   H2O + dAMP → Phosphate + Deoxyadenosine  (cytosol)
   Genes: MSBRM_RS10145
   KEGG R02088

34. 2'-Deoxyadenosine 5'-triphosphate:oxydized-thioredoxin 2'-oxidoreductase (rxn05232_c0), EC 1.17.4.2
   ATP + trdrd → H2O + dATP + trdox  (cytosol)
   Genes: nrdD [MSBRM_RS18310]
   KEGG R02014

35. IMP:L-aspartate ligase (GDP-forming) (rxn00838_c0), EC 6.3.4.4
   GTP + L-Aspartate + IMP → Phosphate + GDP + 2 H+ + Adenylosuccinate  (cytosol)
   Genes: MSBRM_RS03250
   KEGG R01135

36. Inosine 5'-monophosphate phosphohydrolase (rxn00831_c0), EC 3.1.3.5, 3.1.3.99
   H2O + IMP → Phosphate + Inosine  (cytosol)
   Genes: MSBRM_RS10145
   KEGG R01126

37. ATP:inosine 5'-phosphotransferase (rxn00835_c0), EC 2.7.1.73
   ATP + Inosine ⇌ ADP + H+ + IMP  (cytosol)
   Genes: MSBRM_RS07670
   KEGG R01131

38. IMP:NAD+ oxidoreductase (rxn00834_c0), EC 1.1.1.205
   H2O + NAD + IMP → NADH + H+ + XMP  (cytosol)
   KEGG R01130